Aminosugar metabolism in Dorea longicatena ERR2221186
Subsystem of AGORA2 Dorea longicatena ERR2221186, a genome-scale metabolic model of Dorea longicatena ERR2221186, version 2.01. It holds 13 reactions and 15 genes.

1. N-Acetylneuraminate lyase, EC 4.1.3.3
   N-acetylneuraminate -> N-acetyl-D-mannosamine + Pyruvate  (cytosol)
   Genes: ERR2221186.contigs.RAST.CDS.900

2. N-Acetyl-D-Mannosamine Kinase, EC 2.7.1.60
   N-acetyl-D-mannosamine + ATP -> N-acetyl-D-mannosamine 6-phosphate(2-) + ADP + H+  (cytosol)
   Genes: ERR2221186.contigs.RAST.CDS.897

3. N-acetylmannosamine 6-phosphate epimerase, EC 5.1.3.9
   N-acetyl-D-mannosamine 6-phosphate(2-) <-> N-acetyl-D-glucosamine 6-phosphate(2-)  (cytosol)
   Genes: ERR2221186.contigs.RAST.CDS.901

4. N-Acetylglucosamine-6-Phosphate Deacetylase, EC 3.5.1.25
   N-acetyl-D-glucosamine 6-phosphate(2-) + H2O -> Acetate + D-Glucosamine 6-phosphate  (cytosol)
   Genes: ERR2221186.contigs.RAST.CDS.895

5. Glucosamine-6-Phosphate Deaminase, EC 3.5.99.6
   D-Glucosamine 6-phosphate + H2O -> D-Fructose 6-phosphate + Ammonium  (cytosol)
   Genes: ERR2221186.contigs.RAST.CDS.902 or ERR2221186.contigs.RAST.CDS.535

6. Glutamine-Fructose-6-Phosphate Transaminase, EC 2.6.1.16
   D-Fructose 6-phosphate + L-glutamine -> D-Glucosamine 6-phosphate + L-glutamate  (cytosol)
   Genes: ERR2221186.contigs.RAST.CDS.2227

7. Hexokinase (D-Glucosamine:ATP), EC 2.7.1.1, 2.7.1.8
   ATP + D-Glucosamine -> ADP + D-Glucosamine 6-phosphate + H+  (cytosol)

8. UDP-N-Acetylglucosamine Diphosphorylase, EC 2.7.7.23
   N-Acetyl-D-glucosamine 1-phosphate + H+ + UTP -> Diphosphate + UDP-N-acetyl-alpha-D-glucosamine(2-)  (cytosol)
   Genes: unknown gene and ERR2221186.contigs.RAST.CDS.461

9. UDP-N-acetylglucosamine 2-epimerase, EC 5.1.3.14
   UDP-N-acetyl-alpha-D-glucosamine(2-) <-> UDP-N-acetyl-D-mannosamine  (cytosol)

10. beta-1,4-N-acetylmannosaminyltransferase, EC 2.4.1.187
   UDP-N-acetyl-D-mannosamine + Undecaprenyl diphospho N-acetyl-glucosamine <-> N-Acetyl-beta-D-mannosaminyl-1,4-N-acetyl-D- glucosaminyldiphosphoundecaprenol + H+ + UDP  (cytosol)

11. UDP-N-Acetylglucosamine 4-Epimerase, EC 5.1.3.7
   UDP-N-acetyl-alpha-D-glucosamine(2-) <-> UDP-N-acetyl-D-galactosamine(2-)  (cytosol)
   Genes: ERR2221186.contigs.RAST.CDS.298 or ERR2221186.contigs.RAST.CDS.543 or ERR2221186.contigs.RAST.CDS.1072 or ERR2221186.contigs.RAST.CDS.1363 or ERR2221186.contigs.RAST.CDS.679

12. UDP-N-acetylglucosamine 1-carboxyvinyltransferase (EC 2.5.1.7)
   Phosphoenolpyruvate + UDP-N-acetyl-alpha-D-glucosamine(2-) <-> phosphate + UDP-N-acetyl-3-O-(1-carboxyvinyl)-D-glucosamine  (cytosol)
   Genes: ERR2221186.contigs.RAST.CDS.2819

13. UDPgalactopyranose mutase, EC 5.4.99.9
   UDP-D-galactose(2-) -> UDP-D-galacto-1,4-furanose  (cytosol)
   Genes: ERR2221186.contigs.RAST.CDS.2225